# RNA degradation - Cannabis sativa (hemp)
KEGG pathway csav03018
Organism: Cannabis sativa (hemp) (Eukaryotes > Plants > Eudicots > Hemp family)
Projected from a reference pathway through KEGG orthologs, so not all of it need apply to this organism.
Class: Genetic Information Processing > Folding, sorting and degradation

Interactions and regulation (reference wiring, genes placed by orthology)
  115694820 [PABPC] group (115694820 [PABPC], 115702952 [PABPC], 115707569 [PABPC], 115711430 [PABPC], 115712524 [PABPC], 115715248 [PABPC], 115716462 [PABPC], 115716494 [PABPC], 133033038 [PABPC], 133033067 [PABPC]) activates 115699398 [CNOT7_8] group (115699398 [CNOT7_8], 115707916 [CNOT7_8], 115718849 [CNOT7_8], 115719700 [CNOT7_8], 115721067 [CNOT7_8], 115721081 [CNOT7_8], 133031707 [CNOT7_8], 133032395 [CNOT7_8], 133038398 [CNOT7_8], 133038752 [CNOT7_8]).

Genes
  115719304: uncharacterized protein LOC115719304 [K07573]
  115703071: exosome complex component RRP4 homolog [K03679]
  115699561: uncharacterized protein LOC115699561 isoform X1 [K03681]
  115717042: uncharacterized protein LOC115717042 [K12586]
  115722942: exosome complex component RRP41-like [K12587]
  115718149: uncharacterized protein LOC115718149 [K12589]
  115708113: exosome complex component RRP41 homolog [K11600]
  115695818: exosome complex exonuclease RRP46 homolog [K12590]
  115694746: exosome complex component RRP45A [K03678]
  115723591: exosome complex component RRP45B-like [K03678]
  115699631: exosome complex exonuclease RRP44 homolog A isoform X1 [K12585; EC 3.1.13.-]
  115722268: protein RRP6-like 2 [K12591; EC 3.1.13.-]
  115696787: uncharacterized protein LOC115696787 [K12592]
  115699576: uncharacterized protein LOC115699576 [K12592]
  115718868: uncharacterized protein LOC115718868 [K12593]
  133033732: uncharacterized protein LOC133033732 [K12593]
  115713019: DExH-box ATP-dependent RNA helicase DExH9 isoform X1 [K12598; EC 5.6.2.6]
  115713075: DExH-box ATP-dependent RNA helicase DExH10 [K12598; EC 5.6.2.6]
  115719410: DExH-box ATP-dependent RNA helicase DExH11 isoform X1 [K12599; EC 5.6.2.6]
  115700616: tetratricopeptide repeat protein SKI3 [K12600]
  115705051: WD repeat-containing protein VIP3 [K12602]
  115695991: carbon catabolite repressor protein 4 homolog 4 [K12603; EC 3.1.13.4]
  115699211: carbon catabolite repressor protein 4 homolog 1 [K12603; EC 3.1.13.4]
  115716043: uncharacterized protein LOC115716043 isoform X1 [K12604]
  133033427: uncharacterized protein LOC133033427 isoform X1 [K12604]
  115719080: probable NOT transcription complex subunit VIP2 isoform X1 [K12605]
  115724153: uncharacterized protein LOC115724153 isoform X1 [K12580]
  115719388: uncharacterized protein LOC115719388 [K10643; EC 2.3.2.27]
  115699398: probable CCR4-associated factor 1 homolog 11 [K12581]
  115707916: probable CCR4-associated factor 1 homolog 7 [K12581]
  115718849: probable CCR4-associated factor 1 homolog 11 [K12581]
  115719700: probable CCR4-associated factor 1 homolog 9 [K12581]
  115721067: probable CCR4-associated factor 1 homolog 11 [K12581]
  115721081: probable CCR4-associated factor 1 homolog 11 [K12581]
  133031707: probable CCR4-associated factor 1 homolog 6 [K12581]
  133032395: probable CCR4-associated factor 1 homolog 10 [K12581]
  133038398: probable CCR4-associated factor 1 homolog 11 [K12581]
  133038752: probable CCR4-associated factor 1 homolog 6 [K12581]
  115722515: uncharacterized protein LOC115722515 isoform X1 [K12606]
  115724830: uncharacterized protein LOC115724830 isoform X1 [K12607]
  115712885: ABC transporter I family member 19 [K12608]
  115720668: ABC transporter I family member 20 [K12608]
  115699193: DExH-box ATP-dependent RNA helicase DExH1 isoform X1 [K14442; EC 5.6.2.6]
  115699350: DExH-box ATP-dependent RNA helicase DExH6 [K14442; EC 5.6.2.6]
  115705727: DExH-box ATP-dependent RNA helicase DExH3 isoform X1 [K14442; EC 5.6.2.6]
  115711584: DExH-box ATP-dependent RNA helicase DExH3 [K14442; EC 5.6.2.6]
  115712582: DExH-box ATP-dependent RNA helicase DExH5, mitochondrial isoform X1 [K14442; EC 5.6.2.6]
  115695644: poly(A)-specific ribonuclease PARN [K01148; EC 3.1.13.4]
  115715082: poly(A)-specific ribonuclease PARN-like isoform X2 [K01148; EC 3.1.13.4]
  115694820: small ribosomal subunit protein cS22 [K13126]
  115702952: polyadenylate-binding protein 8 [K13126]
  115707569: polyadenylate-binding protein 6 isoform X1 [K13126]
  115711430: polyadenylate-binding protein 7 [K13126]
  115712524: polyadenylate-binding protein 3 [K13126]
  115715248: polyadenylate-binding protein 8 [K13126]
  115716462: polyadenylate-binding protein 3-like [K13126]
  115716494: polyadenylate-binding protein 4-like [K13126]
  133033038: polyadenylate-binding protein 2-like [K13126]
  133033067: polyadenylate-binding protein 2-like [K13126]
  115699740: mRNA-decapping enzyme-like protein [K12611; EC 3.-.-.-]
  115706522: DEAD-box ATP-dependent RNA helicase 8 [K12614; EC 5.6.2.7]
  115724879: enhancer of mRNA-decapping protein 4 [K12616]
  115699362: protein PAT1 homolog 2 [K12617]
  115708707: protein PAT1 homolog [K12617]
  115696905: 5'-3' exoribonuclease 3 isoform X1 [K12619; EC 3.1.13.-]
  115705405: sm-like protein LSM1B isoform X2 [K12620]
  115707364: sm-like protein LSM1B [K12620]
  115708245: sm-like protein LSM2 [K12621]
  115709368: sm-like protein LSM3A [K12622]
  115697784: probable U6 snRNA-associated Sm-like protein LSm4 [K12623]
  115712126: sm-like protein LSM5 [K12624]
  115721151: sm-like protein LSM36B [K12625]
  133032996: sm-like protein LSM36B [K12625]
  115695734: sm-like protein LSM7 [K12626]
  133029009: sm-like protein LSM8 [K12627]
  115707804: enolase [K01689; EC 4.2.1.11]
  115709279: enolase [K01689; EC 4.2.1.11]
  115709404: enolase 1, chloroplastic [K01689; EC 4.2.1.11]
  115713386: enolase-like [K01689; EC 4.2.1.11]
  115719065: cytosolic enolase 3 [K01689; EC 4.2.1.11]
  115699748: polyribonucleotide nucleotidyltransferase 2, mitochondrial isoform X1 [K00962; EC 2.7.7.8]
  115722551: probable polyribonucleotide nucleotidyltransferase 1, chloroplastic [K00962; EC 2.7.7.8]
  115721363: uncharacterized protein LOC115721363 [K03654; EC 5.6.2.4]
  115697040: ATP-dependent 6-phosphofructokinase 6 [K00850; EC 2.7.1.11]
  115704579: ATP-dependent 6-phosphofructokinase 6-like [K00850; EC 2.7.1.11]
  115704580: ATP-dependent 6-phosphofructokinase 6-like [K00850; EC 2.7.1.11]
  115704582: ATP-dependent 6-phosphofructokinase 6-like [K00850; EC 2.7.1.11]
  115704584: ATP-dependent 6-phosphofructokinase 6-like [K00850; EC 2.7.1.11]
  115705137: ATP-dependent 6-phosphofructokinase 4, chloroplastic [K00850; EC 2.7.1.11]
  115705721: ATP-dependent 6-phosphofructokinase 6 [K00850; EC 2.7.1.11]
  115707250: ATP-dependent 6-phosphofructokinase 2 [K00850; EC 2.7.1.11]
  115707565: ATP-dependent 6-phosphofructokinase 6 [K00850; EC 2.7.1.11]
  115714214: ATP-dependent 6-phosphofructokinase 5, chloroplastic [K00850; EC 2.7.1.11]
  115703671: heat shock 70 kDa protein, mitochondrial [K04043]
  115721137: heat shock 70 kDa protein, mitochondrial-like [K04043]
  115695916: ruBisCO large subunit-binding protein subunit beta, chloroplastic [K04077; EC 5.6.1.7]
  115697386: chaperonin 60 subunit beta 4, chloroplastic isoform X1 [K04077; EC 5.6.1.7]
  115706958: chaperonin CPN60-like 2, mitochondrial [K04077; EC 5.6.1.7]
  115714262: chaperonin CPN60-2, mitochondrial [K04077; EC 5.6.1.7]
  115721093: ruBisCO large subunit-binding protein subunit alpha [K04077; EC 5.6.1.7]
  115722244: chaperonin CPN60-2, mitochondrial [K04077; EC 5.6.1.7]
  133033484: chaperonin 60 subunit alpha 2, chloroplastic-like isoform X1 [K04077; EC 5.6.1.7]
